# Cyanoamino acid metabolism - Oleispira antarctica
KEGG pathway oai00460
Organism: Oleispira antarctica (Prokaryotes > Bacteria > other Gammaproteobacteria > Oleispira)
Projected from a reference pathway through KEGG orthologs, so not all of it need apply to this organism.
Class: Metabolism > Metabolism of other amino acids

Reactions
- Formamide => Ammonia. Formamide + H2O <=> Formate + Ammonia (R00524, EC 3.5.1.49). Catalysed by formamidase: fmdA (OLEAN_C06320).
- L-Asparagine => L-Aspartate. L-Asparagine + H2O <=> L-Aspartate + Ammonia (R00485, EC 3.5.1.1). Catalysed by L-asparaginase: ansB (OLEAN_C29450).
- 3-Cyano-L-alanine => gamma-Glutamyl-beta-cyanoalanine. 3-Cyano-L-alanine + L-Glutamate <=> gamma-Glutamyl-beta-cyanoalanine + H2O (R03970, EC 2.3.2.2). Catalysed by gamma-glutamyltranspeptidase / glutathione hydrolase: ggt (OLEAN_C38440).
- 3-Aminopropiononitrile => gamma-Glutamyl-beta-aminopropiononitrile. 3-Aminopropiononitrile + L-Glutamate <=> gamma-Glutamyl-beta-aminopropiononitrile + H2O (R03971, EC 2.3.2.2). Catalysed by gamma-glutamyltranspeptidase / glutathione hydrolase: ggt.
- Glycine <=> L-Serine. 5,10-Methylenetetrahydrofolate + Glycine + H2O <=> Tetrahydrofolate + L-Serine (R00945, EC 2.1.2.1). Catalysed by glycine hydroxymethyltransferase: glyA (OLEAN_C34290).
